Exchange and demand reactions in Streptacidiphilus rugosus AM 16
Subsystem of EMBL GEMs Streptacidiphilus rugosus AM 16, a genome-scale metabolic model of Streptacidiphilus rugosus AM 16. It holds 169 reactions.

Boundary reactions, extracellular space, both ways: D-Glucose; H2O; 2',3'-Cyclic AMP; 2',3'-Cyclic CMP; 2',3'-Cyclic GMP; 2',3'-Cyclic UMP; H+; 2 Hydroxymethyl phenol; 2-Phosphoglycolate; L-Leucine; 3'-AMP; 3'-cmp; 3'-GMP; 3 Hydroxyphenylacetic acid; 3'-UMP; 4-Hydroxybenzaldehyde; Chloride; 5-Methylthio-D-ribose; Dextrin; Starch; L-Arabinose; Alpha-L-Arabinan (3 subunits); L Arabinitol; 4-Aminobutanoate; Acetaldehyde; N-Acetyl-D-glucosamine; Choline; Phosphate; Acetyl-cystine-bimane; Adenosine; Inosine; Ammonium; Adenine; Acetamide; L-Malate; D-Alanyl-D-alanine; L-Asparagine; L-Cysteine; D-Alanine; L-Glutamine; L-Threonine; L-Arginine; Allantoin; Cys-Gly; Maltotriose; N-Acetyl-D-glucosamine(anhydrous)N-Acetylmuramic acid; D Arabinose; Fe3+; Arbutin; L-Lysine; Ornithine; L-Aspartate; L-Phenylalanine; Arsenite; Arsenate; Potassium; L-Proline; Beta-Alanine; Cellobiose; Bimane; Benzyl alcohol; Benzoate; Calcium; 1,5-Diaminopentane; Cellulose (n=4 repeating units); Choline sulfate; Magnesium; Mn2+; Co2+; Zinc; Succinate; CO2; Cytosine; Cu2+; Cu+; O2; L-Glutamate; Cytidine; Diacetyl; Deoxyadenosine; Decanoate (n-C10:0); 2-Dehydro-3-deoxy-D-gluconate; Deoxyribose; Celluose (n=500 repeating units, beta-1,4 glc); D-Galacturonate; Ethanolamine; Fe2+; Enterochelin; Fumarate; Sn-Glycero-3-phosphoethanolamine; D-Galactose; Reduced glutathione; D-Gluconate; D-Glucarate; D-Glucuronate; Beta-1,3/1,4-glucan (Barley, n=1500, Glc beta1->3,4 Glc); Beta-1,3/1,4-glucan (Barley, n=6, Glc beta1->3,4 Glc); Beta-1,3/1,4-glucan (Barley, n=4, Glc beta1->3,4 Glc); Glycerol 3-phosphate; D-Glyceraldehyde; Glycine betaine; Glycerol; Guanosine; Guanine; Hydrogen sulfide; 3-hydroxycinnamic acid; Protoheme; Hexanesulfonate; L-Histidine; 4-Hydroxyphenylacetate; 3-(3-hydroxy-phenyl)propionate; Hydroquinone; Hypoxanthine; Taurine; Lactose; Laminaribiose; Laminarin (n=30 repeat units, beta -1,3 glc); Two linked disacharide pentapeptide murein units (uncrosslinked, middle of chain); Two disacharide linked murein units, pentapeptide crosslinked tetrapeptide (A2pm->D-ala) (middle of chain); Two disacharide linked murein units, pentapeptide corsslinked tripeptide (A2pm->A2pm) (middle of chain); Three linked disacharide pentapeptide murein units (uncrosslinked, middle of chain); Three disacharide linked murein units (pentapeptide crosslinked tetrapeptide (A2pm->D-ala) tetrapeptide corsslinked tetrapeptide (A2pm->D-ala)) (middle of chain); L-Methionine; Undecaprenyl-diphospho-N-acetylmuramoyl-(N-acetylglucosamine)-L-ala-D-glu-meso-2,6-diaminopimeloyl-D-ala-D-ala; Undecaprenyl diphosphate; Methanesulfonate; Nitrite; Nitrate; Nitric oxide; Uridine; Octanoate (n-C8:0); Phenylacetic acid; Phthiocerol dimycocerosate A (Mtb); (R)-Pantothenate; L-Prolinylglycine; Putrescine; Pullulan (n=1200 repeat units, alpha-1,4 and alph-1,6 bounds); Sulfate; Urate; L-Tryptophan; L-Tyrosine; Raffinose; Ribitol; Spermidine; Urea; D-Ribose; L-Rhamnose; Salmochelin-S4; Salicin; D-Sorbitol.

Boundary reactions, extracellular space, both ways: Shikimate; Sulfur; D-tartrate; Thiosulfate; Undecaprenyl phosphate; Uracil; Xanthine; Xanthosine; Xylan (12 backbone units, 3 glcur side chain); Xylan (4 backbone units, 1 glcur side chain); Xylan (8 backbone units, 2 glcur side chain); Xylotriose; D-Xylose; Xylobiose.

Boundary reactions, cytosol, leaves the system: 4-Hydroxy-benzyl alcohol; 5'-deoxyribose; Heme O; Lipoate (protein bound); Siroheme.